# Chromatin organisation > nucleosome remodeling > ISWI chromatin remodeling complexes > ISWI-CDD complex > component DDW

Organism: Triticum turgidum
Source: MapMan bin assignment (PLAZA 5.0)

Genes assigned to this bin (2):
- TRITD2Bv1G153760
- TRITD2Av1G188390

Identifier: 12.4.2.4.2
Parent bin: Chromatin organisation > nucleosome remodeling > ISWI chromatin remodeling complexes > ISWI-CDD complex
